Base excision repair - Planococcus shenhongbingii
KEGG pathway pshe03410
Organism: Planococcus shenhongbingii (Prokaryotes > Bacteria > Bacilli > Planococcus)
Projected from a reference pathway through KEGG orthologs, so not all of it need apply to this organism.
Only part of this genome's gene assignments is listed here.
Class: Genetic Information Processing > Replication and repair

Genes:
- QWY16_17115: exodeoxyribonuclease III [K01142; EC 3.1.11.2]
- QWY16_08365: deoxyribonuclease IV [K01151; EC 3.1.21.2]
- QWY16_10855: DNA-3-methyladenine glycosylase I [K01246; EC 3.2.2.20]
- QWY16_03275: DNA-3-methyladenine glycosylase [K01247; EC 3.2.2.21]
- ligA (QWY16_05120): (GenBank) NAD-dependent DNA ligase LigA [K01972; EC 6.5.1.2]
- polA (QWY16_07295): (GenBank) DNA polymerase I [K02335; EC 2.7.7.7]
- mutY (QWY16_05375): (GenBank) A\/G-specific adenine glycosylase [K03575; EC 3.2.2.31]
- QWY16_15720: uracil-DNA glycosylase [K03648; EC 3.2.2.27]
- mug (QWY16_04360): (GenBank) G\/U mismatch-specific DNA glycosylase [K03649; EC 3.2.2.28]
- QWY16_02410: DNA-3-methyladenine glycosylase [K03652; EC 3.2.2.21]
- recJ (QWY16_07980): single-stranded-DNA-specific exonuclease [K07462; EC 3.1.-.-]
- mutM (QWY16_07300): (GenBank) bifunctional DNA-formamidopyrimidine glycosylase\/DNA-(apurinic or apyrimidinic site) lyase [K10563; EC 3.2.2.23, 4.2.99.18]
- nth (QWY16_11900): (GenBank) endonuclease III [K10773; EC 3.2.2.-, 4.2.99.18]
- QWY16_02320: uracil-DNA glycosylase [K21929; EC 3.2.2.27]
